Cellular respiration > tricarboxylic acid cycle > mitochondrial NAD-dependent malate dehydrogenase
Digitaria exilis, MapMan bin assignment (PLAZA 5.0)

Identifier: 2.3.8
Parent bin: Cellular respiration > tricarboxylic acid cycle

Genes assigned to this bin (4):
- Dexi5B01G0021890
- Dexi5A01G0021840
- Dexi3A01G0015850
- Dexi3B01G0016160
